PDE3B signalling

Organism: Danio rerio
Source: Reactome R-DRE-165160

Inferred computationally, by protein orthology, from the curated human pathway; names of forms and residue numbers follow that pathway's proteins.

Parent pathway: PKB-mediated events

Evidence (PubMed): 28431241

Steps:

Reaction 1: p-S295-PDE3B hydrolyses cAMP to AMP
cAMP + H2O => AMP
Location: cytosol
Catalyst: phospho-pde3b homologue A0A1D5NSM7, 3',5'-cyclic-nucleotide phosphodiesterase activity (EC 3.1.4.17)
Where:
  cAMP = 3',5'-cyclic AMP(1-)
  phospho-pde3b homologue A0A1D5NSM7: with O-phospho-L-serine at 295
Evidence (PubMed): 22001403, 9102399, 26031333, 8562305

Participating genes (1): A0A1D5NSM7